3-deoxy-D-manno-octulosonate biosynthesis in Gemmobacter lutimaris

Class: Carbohydrate biosynthesis. Proteins placed by automatic annotation (unreviewed entries).

Sub-pathway: 3-deoxy-D-manno-octulosonate from D-ribulose 5-phosphate
Step 2 of 3: 3-deoxy-8-phosphooctulonate synthase (EC 2.5.1.55). Genes: kdsA (D2N39_13745, A0A398BVR5)
  D-arabinose 5-phosphate + phosphoenolpyruvate + H2O = 3-deoxy-alpha-D-manno-2-octulosonate-8-phosphate + phosphate [RHEA:14053]
